A KEGG organism pathway
Organism: Lysobacter arenosi (Prokaryotes > Bacteria > other Gammaproteobacteria > Lysobacter)
Genes are placed on KEGG's reference pathway by orthology. The organism may not use every step.
Only part of this genome's gene assignments is listed here.

Reaction sequence 1:
1) Malonyl-[acyl-carrier protein] => Malonyl-[acp] methyl ester. S-Adenosyl-L-methionine + Malonyl-[acyl-carrier protein] <=> S-Adenosyl-L-homocysteine + Malonyl-[acp] methyl ester (R09543, EC 2.1.1.197). Catalysed by malonyl-CoA O-methyltransferase: bioC (HIV01_013490).
2) Malonyl-[acp] methyl ester => 3-Ketoglutaryl-[acp] methyl ester. Malonyl-[acp] methyl ester + Malonyl-[acyl-carrier protein] <=> 3-Ketoglutaryl-[acp] methyl ester + CO2 + Acyl-carrier protein (R10115, EC 2.3.1.179, 2.3.1.41). Catalysed by 3-oxoacyl-[acyl-carrier-protein] synthase I: fabB (HIV01_007355), HIV01_012800; 3-oxoacyl-[acyl-carrier-protein] synthase II: fabF (HIV01_001990).
3) 3-Ketoglutaryl-[acp] methyl ester => 3-Hydroxyglutaryl-[acp] methyl ester. 3-Ketoglutaryl-[acp] methyl ester + NADPH + H+ <=> 3-Hydroxyglutaryl-[acp] methyl ester + NADP+ (R10116, EC 1.1.1.100). Catalysed by 3-oxoacyl-[acyl-carrier protein] reductase: fabG (HIV01_001980), HIV01_004060, HIV01_004700, HIV01_010800, fabG (HIV01_012820), HIV01_015750.
4) 3-Hydroxyglutaryl-[acp] methyl ester => Enoylglutaryl-[acp] methyl ester. 3-Hydroxyglutaryl-[acp] methyl ester <=> Enoylglutaryl-[acp] methyl ester + H2O (R10117, EC 4.2.1.59). Catalysed by 3-hydroxyacyl-[acyl-carrier-protein] dehydratase: fabZ (HIV01_007510).
5) Enoylglutaryl-[acp] methyl ester => Glutaryl-[acp] methyl ester. Enoylglutaryl-[acp] methyl ester + NADPH + H+ <=> Glutaryl-[acp] methyl ester + NADP+ (R10118, EC 1.3.1.10). Catalysed by enoyl-[acyl-carrier protein] reductase I: HIV01_001805.
6) Glutaryl-[acp] methyl ester => 3-Ketopimeloyl-[acp] methyl ester. Glutaryl-[acp] methyl ester + Malonyl-[acyl-carrier protein] <=> 3-Ketopimeloyl-[acp] methyl ester + CO2 + Acyl-carrier protein (R10119, EC 2.3.1.179, 2.3.1.41). Catalysed by 3-oxoacyl-[acyl-carrier-protein] synthase I: fabB, HIV01_012800; 3-oxoacyl-[acyl-carrier-protein] synthase II: fabF.
7) 3-Ketopimeloyl-[acp] methyl ester => 3-Hydroxypimeloyl-[acp] methyl ester. 3-Ketopimeloyl-[acp] methyl ester + NADPH + H+ <=> 3-Hydroxypimeloyl-[acp] methyl ester + NADP+ (R10120, EC 1.1.1.100). Catalysed by 3-oxoacyl-[acyl-carrier protein] reductase: fabG, HIV01_004060, HIV01_004700, HIV01_010800, HIV01_015750.
8) 3-Hydroxypimeloyl-[acp] methyl ester => Enoylpimeloyl-[acp] methyl ester. 3-Hydroxypimeloyl-[acp] methyl ester <=> Enoylpimeloyl-[acp] methyl ester + H2O (R10121, EC 4.2.1.59). Catalysed by 3-hydroxyacyl-[acyl-carrier-protein] dehydratase: fabZ.
9) Enoylpimeloyl-[acp] methyl ester => Pimeloyl-[acyl-carrier protein] methyl ester. Enoylpimeloyl-[acp] methyl ester + NADPH + H+ <=> Pimeloyl-[acyl-carrier protein] methyl ester + NADP+ (R10122, EC 1.3.1.10). Catalysed by enoyl-[acyl-carrier protein] reductase I: HIV01_001805.
10) Pimeloyl-[acyl-carrier protein] methyl ester => Pimeloyl-[acyl-carrier protein]. Pimeloyl-[acyl-carrier protein] methyl ester + H2O <=> Pimeloyl-[acyl-carrier protein] + Methanol (R09725, EC 3.1.1.85). Catalysed by pimeloyl-[acyl-carrier protein] methyl ester esterase: bioH (HIV01_013495).

Reaction sequence 2:
1) Pimeloyl-[acyl-carrier protein] => 8-Amino-7-oxononanoate. Pimeloyl-[acyl-carrier protein] + L-Alanine <=> 8-Amino-7-oxononanoate + Acyl-carrier protein + CO2 (R10124, EC 2.3.1.47). Catalysed by 8-amino-7-oxononanoate synthase: bioF (HIV01_013505).
2) New starting compound: Pimeloyl-CoA => 8-Amino-7-oxononanoate. Pimeloyl-CoA + L-Alanine <=> 8-Amino-7-oxononanoate + CoA + CO2 (R03210, EC 2.3.1.47). Catalysed by 8-amino-7-oxononanoate synthase: bioF.
3) 8-Amino-7-oxononanoate => 7,8-Diaminononanoate. S-Adenosyl-L-methionine + 8-Amino-7-oxononanoate <=> S-Adenosyl-4-methylthio-2-oxobutanoate + 7,8-Diaminononanoate (R03231, EC 2.6.1.62). Catalysed by adenosylmethionine---8-amino-7-oxononanoate aminotransferase: HIV01_009325.
4) 7,8-Diaminononanoate => Dethiobiotin. ATP + 7,8-Diaminononanoate + CO2 <=> ADP + Orthophosphate + Dethiobiotin (R03182, EC 6.3.3.3). Catalysed by dethiobiotin synthetase: bioD (HIV01_016485).
5) Dethiobiotin => Biotin. Dethiobiotin + Sulfur donor + 2 S-Adenosyl-L-methionine + 2 e- + 2 H+ <=> Biotin + 2 L-Methionine + 2 5'-Deoxyadenosine (R01078, EC 2.8.1.6). Catalysed by biotin synthase: bioB (HIV01_013510).

Further reactions:
  8-Amino-7-(carboxyamino)nonanoate => Dethiobiotin. 8-Amino-7-(carboxyamino)nonanoate + ATP <=> Dethiobiotin + ADP + Orthophosphate (R12934, EC 6.3.3.3). Catalysed by dethiobiotin synthetase: bioD.
  Biotin => Biotinyl-5'-AMP. ATP + Biotin <=> Diphosphate + Biotinyl-5'-AMP (R01074, EC 6.3.4.15). Catalysed by BirA family transcriptional regulator, biotin operon repressor / biotin---[acetyl-CoA-carboxylase] ligase: birA (HIV01_010750).
  Biotinyl-5'-AMP => Holo-[carboxylase]. Biotinyl-5'-AMP + Apo-[carboxylase] <=> AMP + Holo-[carboxylase] (R05145, EC 6.3.4.15). Catalysed by BirA family transcriptional regulator, biotin operon repressor / biotin---[acetyl-CoA-carboxylase] ligase: birA.

Name of this pathway: Biotin metabolism - Lysobacter arenosi
KEGG pathway lare00780
Class: Metabolism > Metabolism of cofactors and vitamins

Modules complete in this genome:
  Biotin biosynthesis, pimeloyl-ACP/CoA => biotin (M00123)
  Pimeloyl-ACP biosynthesis, BioC-BioH pathway, malonyl-ACP => pimeloyl-ACP (M00572)
